Organism: Pseudomonas eucalypticola. Proteins placed by automatic annotation (unreviewed entries).

Member: tRNA (guanine(46)-N(7))-methyltransferase (EC 2.1.1.33). Genes: trmB (HWQ56_27140, A0A7D5DA25)
  guanosine(46) in tRNA + S-adenosyl-L-methionine = N(7)-methylguanosine(46) in tRNA + S-adenosyl-L-homocysteine [RHEA:42708]

Pathway: N(7)-methylguanine-tRNA biosynthesis (trna modification) in Pseudomonas eucalypticola.
